Organism: Actinomadura rayongensis. Proteins placed by automatic annotation (unreviewed entries).

Other members. Genes: efp (GQ466_08335, A0A6I4WBC5)

Pathway: polypeptide chain elongation (protein biosynthesis) in Actinomadura rayongensis.
